DPYSL4: predicted functional interactions
Reactome functional interaction network. Organism: Homo sapiens.

- DPYSL4 has a predicted functional interaction (classifier score) with CRMP1 (0.98), DPYSL5 (0.98).